# Tyrosine metabolism - Veillonella atypica
KEGG pathway vat00350
Organism: Veillonella atypica (Prokaryotes > Bacteria > other Bacillota > Veillonella)
The steps and any description are KEGG's general ones. This genome's genes are matched to them by orthology.
Class: Metabolism > Amino acid metabolism

## Reactions
  L-Tyrosine <=> 3-(4-Hydroxyphenyl)pyruvate. L-Tyrosine + 2-Oxoglutarate <=> 3-(4-Hydroxyphenyl)pyruvate + L-Glutamate (R00734, EC 2.6.1.1, 2.6.1.9). Catalysed by aspartate aminotransferase: B7L28_00630; histidinol-phosphate aminotransferase: B7L28_01285.
